Lipids in Pseudonocardia dioxanivorans CB1190
Subsystem of EMBL GEMs Pseudonocardia dioxanivorans CB1190, a genome-scale metabolic model of Pseudonocardia dioxanivorans CB1190. It holds 5 reactions and 5 genes.
The model file names no subsystems; reactions are grouped by the subsystem or pathway that their identifiers have in BiGG, VMH, KEGG or MetaCyc, so a group may be only a fragment of its pathway.

- Acetyl-CoA + Decanoyl CoA <=> 3-Oxododecanoyl-CoA + Coenzyme A in the cytosol. Acetyl CoA C acyltransferase  decanoyl CoA (EC 2.3.1.16), encoded by WP_013673124.1.
- Acetyl-CoA + Dodecanoyl CoA n C120CoA <=> 3-Oxotetradecanoyl-CoA + Coenzyme A in the cytosol. Acetyl CoA C acyltransferase  dodecanoyl CoA, encoded by WP_013673124.1.
- O2 + 2 2-Methylbutanoyl-CoA => 2 H2O + 2 Trans-2-Methylbut-2-enoyl-CoA in the cytosol. Acyl CoA dehydrogenase  2 methylbutnoyl CoA (EC 1.3.99.2), encoded by WP_013674338.1 or WP_013678147.1.
- Nicotinamide adenine dinucleotide + Decanoyl CoA <=> Trans-Dec-2-enoyl-CoA + H+ + Nicotinamide adenine dinucleotide - reduced in the cytosol. Acyl CoA dehydrogenase  decanoyl CoA (EC 1.1.1, 1.3.99.3), encoded by WP_013673238.1 or WP_013677277.1.
- Nicotinamide adenine dinucleotide + Dodecanoyl CoA n C120CoA <=> H+ + Nicotinamide adenine dinucleotide - reduced + Trans Dodec 2 enoyl CoA in the cytosol. Acyl CoA dehydrogenase  dodecanoyl CoA, encoded by WP_013673238.1 or WP_013677277.1.